A KEGG organism pathway
Organism: Shinella oryzae (Prokaryotes > Bacteria > Alphaproteobacteria > Shinella)
Projected from a reference pathway through KEGG orthologs, so not all of it need apply to this organism.

Genes
  K6301_08850: aspartate/glutamate racemase family protein [K01779; EC 5.1.1.13]

Compounds on the reference map, across all species
L-Serine; Viomycin; Bleomycin B2; Microcystin LR; Gramicidin S; Pristinamycin IA; Mycosubtilin; Tyrocidine; Fengycin; Surfactin; Lichenysin D; Iturin A; Bacillomycin D; Syringomycin; Bacitracin A; Aminomalonyl-[acp]; Colibactin

The pathway described above: Nonribosomal peptide structures - Shinella oryzae
KEGG pathway soj01054
Class: Metabolism > Metabolism of terpenoids and polyketides
